Gut microbiome atlas model msp_0547: Fructose and mannose metabolism
Organism: unclassified Prevotellaceae (metagenomic species pangenome msp_0547)
8 reactions.
The model file names no subsystems; reactions are grouped by the subsystem or pathway that their identifiers have in BiGG, VMH, KEGG or MetaCyc, so a group may be only a fragment of its pathway.

- D-mannose-6-phosphate <-> D-Mannose1-phosphate in the cytosol. D-Mannose 6-phosphate 1,6-phosphomutase (EC 5.4.2.8), no gene assigned.
- GTP + D-Mannose1-phosphate <-> PPi + GDP-mannose in the cytosol. GTP:alpha-D-mannose-1-phosphate guanylyltransferase (EC 2.7.7.13), no gene assigned.
- GDP-mannose -> H2O + GDP-4-dehydro-D-rhamnose in the cytosol. GDPmannose 4,6-hydro-lyase (EC 4.2.1.47), no gene assigned.
- NADPH + H+ + GDP-4-dehydro-D-rhamnose -> NADP + GDP-L-fucose in the cytosol. GDP-L-fucose:NADP+ 4-oxidoreductase (3,5-epimerizing) (EC 1.1.1.271), no gene assigned.
- L-Rhamnose <-> L-Rhamnulose in the cytosol. L-Rhamnose ketol-isomerase (EC 5.3.1.14), no gene assigned.
- ATP + L-Rhamnulose <-> ADP + L-Rhamnulose 1-phosphate in the cytosol. ATP:L-rhamnulose 1-phosphotransferase (EC 2.7.1.5), no gene assigned.
- L-Rhamnulose 1-phosphate <-> Glycerone-phosphate + L-Lactaldehyde in the cytosol. L-Rhamnulose-1-phosphate lactaldehyde-lyase (EC 4.1.2.19), no gene assigned.
- D-fructose-1-phosphate -> Glycerone-phosphate + D-Glyceraldehyde in the cytosol. D-Fructose 1-phosphate D-glyceraldehyde-3-phosphate-lyase (EC 4.1.2.13), no gene assigned.